Organism: Constantimarinum furrinae ALE3EI, genome GCF_014295415.1 (Bacteroidota); 3 of 4 orthologous groups of one pathway present.

- SerA, Phosphoglycerate dehydrogenase (COG0111; EC 1.1.1.95): ALE3EI_RS05620 (WP_186991778.1, 312 aa), ALE3EI_RS10585 (WP_186988471.1, 318 aa)
- SerC, Phosphoserine aminotransferase (COG1932; EC 2.6.1.52): ALE3EI_RS10590 (WP_186988473.1, 355 aa)
- GlyA, Glycine/serine hydroxymethyltransferase (COG0112; EC 2.1.2.1): ALE3EI_RS13420 (WP_317173008.1, 424 aa)
Not found in this genome: SerB (COG0560)

Pathway or system: Serine biosynthesis.
